# O-Antigen nucleotide sugar biosynthesis - Pectobacterium actinidiae
KEGG pathway pacb00541
Organism: Pectobacterium actinidiae (Prokaryotes > Bacteria > Enterobacteria > Pectobacterium)
Derived from the reference map by orthology, which does not show that the pathway is active here.
Class: Metabolism > Glycan biosynthesis and metabolism

dTDP-L-Rha biosynthesis, Glc-1P => dTDP-L-Rha (module M00793, complete in this genome):
(1) D-Glucose 1-phosphate => dTDP-glucose. dTTP + D-Glucose 1-phosphate <=> Diphosphate + dTDP-glucose (R02328, EC 2.7.7.24). Catalysed by glucose-1-phosphate thymidylyltransferase: rfbA (M9782_09100).
(2) dTDP-glucose => dTDP-4-oxo-6-deoxy-D-glucose. dTDP-glucose <=> dTDP-4-oxo-6-deoxy-D-glucose + H2O (R06513, EC 4.2.1.46). Catalysed by dTDP-glucose 4,6-dehydratase: rffG (M9782_00755).
(3) dTDP-4-oxo-6-deoxy-D-glucose <=> dTDP-4-dehydro-beta-L-rhamnose (R06514, EC 5.1.3.13). Catalysed by dTDP-4-dehydrorhamnose 3,5-epimerase: rfbC (M9782_09110).
(4) dTDP-4-dehydro-beta-L-rhamnose => dTDP-L-rhamnose. dTDP-L-rhamnose + NADP+ <=> dTDP-4-dehydro-beta-L-rhamnose + NADPH + H+ (R02777, EC 1.1.1.133). Catalysed by dTDP-4-dehydrorhamnose reductase: rfbD (M9782_09105).

dTDP-D-Fuc4NAc biosynthesis, Glc-1P => dTDP-D-Fuc4NAc (module M01025, complete in this genome):
(1) D-Glucose 1-phosphate => dTDP-glucose. Reaction R02328 (rfbA), as in step 1 of module M00793.
(2) dTDP-glucose => dTDP-4-oxo-6-deoxy-D-glucose. Reaction R06513 (rffG), as in step 2 of module M00793.
(3) dTDP-4-oxo-6-deoxy-D-glucose => dTDP-4-amino-4,6-dideoxy-D-galactose. dTDP-4-amino-4,6-dideoxy-D-galactose + 2-Oxoglutarate <=> dTDP-4-oxo-6-deoxy-D-glucose + L-Glutamate (R04438, EC 2.6.1.59). Catalysed by dTDP-4-amino-4,6-dideoxygalactose transaminase: rffA (M9782_00745).
(4) dTDP-4-amino-4,6-dideoxy-D-galactose => dTDP-4-acetamido-4,6-dideoxy-alpha-D-galactose. Acetyl-CoA + dTDP-4-amino-4,6-dideoxy-D-galactose <=> CoA + dTDP-4-acetamido-4,6-dideoxy-alpha-D-galactose (R10142, EC 2.3.1.210). Catalysed by dTDP-4-amino-4,6-dideoxy-D-galactose acyltransferase: wecD (M9782_00750).

UDP-ManNAcA biosynthesis, UDP-GlcNAc => UDP-ManNAcA (module M01014, complete in this genome):
(1) UDP-N-acetyl-alpha-D-glucosamine <=> UDP-N-acetyl-D-mannosamine (R00420, EC 5.1.3.14). Catalysed by UDP-N-acetylglucosamine 2-epimerase (non-hydrolysing): wecB (M9782_00765).
(2) UDP-N-acetyl-D-mannosamine => UDP-N-acetyl-D-mannosaminouronate. UDP-N-acetyl-D-mannosamine + 2 NAD+ + H2O <=> UDP-N-acetyl-D-mannosaminouronate + 2 NADH + 2 H+ (R03317, EC 1.1.1.336). Catalysed by UDP-N-acetyl-D-mannosaminuronic acid dehydrogenase: wecC (M9782_00760).

Further reactions:
* UDP-glucose => UDP-glucuronate. UDP-glucose + H2O + 2 NAD+ <=> UDP-glucuronate + 2 NADH + 2 H+ (R00286, EC 1.1.1.22). Catalysed by UDPglucose 6-dehydrogenase: M9782_17080.
* D-Glucose 1-phosphate <=> UDP-glucose. UTP + D-Glucose 1-phosphate <=> Diphosphate + UDP-glucose (R00289, EC 2.7.7.9). Catalysed by UTP--glucose-1-phosphate uridylyltransferase: M9782_09170, galU (M9782_12460).
* N-Acetyl-alpha-D-glucosamine 1-phosphate => UDP-N-acetyl-alpha-D-glucosamine. UTP + N-Acetyl-alpha-D-glucosamine 1-phosphate <=> Diphosphate + UDP-N-acetyl-alpha-D-glucosamine (R00416, EC 2.7.7.23). Catalysed by bifunctional UDP-N-acetylglucosamine pyrophosphorylase / glucosamine-1-phosphate N-acetyltransferase: glmU (M9782_02190).

Other genes on the map:
* galE (M9782_08925): UDP-glucose 4-epimerase GalE [K01784; EC 5.1.3.2]
* manA (M9782_00435): mannose-6-phosphate isomerase [K01809; EC 5.3.1.8]
* manA (M9782_12745): mannose-6-phosphate isomerase [K01809; EC 5.3.1.8]

Modules complete in this genome:
* CMP-KDO biosynthesis, ribulose-5P => CMP-KDO (M00063)
* ADP-LDmanHep biosynthesis, sedoheptulose-7P => ADP-LDmanHep (M00064)
* Und-P-alpha-L-Ara4N biosynthesis, UDP-Glc => UDP-L-Ara4FN => Und-P-alpha-L-Ara4N (M00761)
* dTDP-L-Rha biosynthesis, Glc-1P => dTDP-L-Rha (M00793)
* UDP-ManNAcA biosynthesis, UDP-GlcNAc => UDP-ManNAcA (M01014)
* dTDP-D-Fuc4NAc biosynthesis, Glc-1P => dTDP-D-Fuc4NAc (M01025)
